Organism: Zea mays
Source: MapMan bin assignment (MapMan store resource 537)

Class-I glucosidase I (1):
- LOC103652327 (alpha-glucosidase 2)

Alpha-1,4-fucosyltransferase (1):
- LOC732742 (4-alpha-L-fucosyltransferase)

Class-II glucosidase II heterodimer (5):
Zm00001d040449, LOC100279293, LOC100279808, LOC100279534, LOC100383593

Class-I alpha-mannosidase I (3):
- LOC100502479 (Mannosyl-oligosaccharide 12-alpha-mannosidase MNS1)
- Zm00001d003736
- LOC103642037 (mannosyl-oligosaccharide 1,2-alpha-mannosidase MNS1)

Class-II alpha-mannosidase II (2):
- LOC100502340 (uncharacterized LOC100502340)
- LOC103629954 (alpha-mannosidase 2)

Transferase (1):
- LOC100274447 (uncharacterized LOC100274447)

Subgroup 7 (1):
LOC100381400

Beta-1,2-xylosyltransferase (1):
- LOC732746 (beta-1,2-xylosyltransferase)

Alpha-1,3-fucosyltransferase (2):
- LOC100273557 (3-alpha-L-fucosyltransferase)
- LOC778434 (core alpha 1,3-fucosyltransferase)

Beta-1,3-galactosyltransferase (2):
- LOC103629937 (beta-1,3-galactosyltransferase GALT1)
- LOC103637831 (beta-1,3-galactosyltransferase GALT1)

MapMan bin: Protein modification > glycosylation > N-linked glycosylation > complex N-glycan maturation
Identifier: 18.1.1.6
Parent bin: Protein modification > glycosylation > N-linked glycosylation
Child terms with annotated genes: Protein modification > glycosylation > N-linked glycosylation > complex N-glycan maturation > class-I glucosidase I (1); Protein modification > glycosylation > N-linked glycosylation > complex N-glycan maturation > alpha-1,4-fucosyltransferase (1); Protein modification > glycosylation > N-linked glycosylation > complex N-glycan maturation > class-II glucosidase II heterodimer (5); Protein modification > glycosylation > N-linked glycosylation > complex N-glycan maturation > class-I alpha-mannosidase I (3); Protein modification > glycosylation > N-linked glycosylation > complex N-glycan maturation > class-II alpha-mannosidase II (2); Protein modification > glycosylation > N-linked glycosylation > complex N-glycan maturation > N-acetylglucosamine transferase (GnT-I) (1); Protein modification > glycosylation > N-linked glycosylation > complex N-glycan maturation > N-acetylglucosaminyltransferase (GnT-II) (1); Protein modification > glycosylation > N-linked glycosylation > complex N-glycan maturation > beta-1,2-xylosyltransferase (1); Protein modification > glycosylation > N-linked glycosylation > complex N-glycan maturation > alpha-1,3-fucosyltransferase (2); Protein modification > glycosylation > N-linked glycosylation > complex N-glycan maturation > beta-1,3-galactosyltransferase (2)
